7-cyano-7-deazaguanine biosynthesis in Coprobacter fastidiosus NSB1 = JCM 33896

Class: Purine metabolism. Proteins placed by automatic annotation (unreviewed entries).

Member: 6-carboxytetrahydropterin synthase (EC 4.1.2.50). Genes: BC742_0435 (A0A495WJ39)
  7,8-dihydroneopterin 3'-triphosphate + H2O = 6-carboxy-5,6,7,8-tetrahydropterin + triphosphate + acetaldehyde + 2 H(+) [RHEA:27966]
Member: 7-carboxy-7-deazaguanine synthase (EC 4.3.99.3). Genes: queE (BC742_0434, A0A495WNK4)
  6-carboxy-5,6,7,8-tetrahydropterin + H(+) = 7-carboxy-7-carbaguanine + NH4(+) [RHEA:27974]
Member: 7-cyano-7-deazaguanine synthase (EC 6.3.4.20). Genes: queC (BC742_1508, A0A495WB83)
  7-carboxy-7-carbaguanine + NH4(+) + 2 ATP = 7-cyano-7-carbaguanine + 2 AMP + 2 diphosphate + 2 H(+) [RHEA:27982]
